Oxylipin biosynthesis in Nelumbo nucifera

Class: Lipid metabolism. Proteins placed by automatic annotation (unreviewed entries).

Other members. Genes: LOC104591662 (A0A1U7ZLW5), LOC104596509 (A0A1U7ZPD6), LOC104597527 (A0A1U8A6C9), LOC104600542 (A0A1U8A9I7), LOC104603494 (A0A1U8AFM6), LOC104605310 (A0A1U8AKT0), LOC104603495 (A0A1U8AS27), LOC104609274 (A0A1U8AZM7), LOC104611974 (A0A1U8BKZ7), HUJ06_020976 (A0A822XIH9), HUJ06_026696 (A0A822XYY5), HUJ06_031419 (A0A822YEN0), HUJ06_009476 (A0A822YI10), HUJ06_031416 (A0A822YKS0), HUJ06_012496 (A0A822YRH4), HUJ06_000461 (A0A822ZER3), HUJ06_002467 (A0A822ZH63)
